Glycerol degradation via glycerol kinase pathway in Vagococcus silagei

Class: Polyol metabolism. Proteins placed by automatic annotation (unreviewed entries).

Sub-pathway: sn-glycerol 3-phosphate from glycerol
Step 1 of 1: glycerol kinase (EC 2.7.1.30). Genes: glpK (ESZ54_09750, A0A4S3B3Z4)
  glycerol + ATP = sn-glycerol 3-phosphate + ADP + H(+) [RHEA:21644]
